Gut microbiome atlas model msp_1240, a genome-scale metabolic model of unclassified Holdemanella (metagenomic species pangenome msp_1240): subsystems with one or two reactions
The model file names no subsystems; reactions are grouped by the subsystem or pathway that their identifiers have in BiGG, VMH, KEGG or MetaCyc, so a group may be only a fragment of its pathway.

1. Pyrophosphate phosphohydrolase, EC 3.6.1.1
   H2O + PPi -> 2 Phosphate + 2 H+  (cytosol)
Subsystem: (aminomethyl)phosphonate degradation

1. L-Lysine carboxy-lyase, EC 4.1.1.18
   L-Lysine + H+ -> CO2 + Cadaverine  (cytosol)
2. 4-Trimethylammoniobutanal:NAD+ 1-oxidoreductase, EC 1.2.1.3, 1.2.1.47
   H2O + NAD + 4-Trimethylammoniobutanal -> NADH + 2 H+ + gamma-butyrobetaine  (cytosol)
Subsystem: Lysine degradation

1. O-Acetyl-L-homoserine acetate-lyase (adding methanethiol), EC 2.5.1.49, 4.2.99.10
   MTTL + O-Acetyl-L-homoserine -> Acetate + L-Methionine + H+  (cytosol)
Subsystem: S-methyl-5-thio-alpha-D-ribose 1-phosphate degradation II

1. D-Glucose:D-fructose oxidoreductase, EC 1.1.99.28
   D-Glucose + D-Fructose -> Gluconolactone + Sorbitol  (cytosol)
Subsystem: sorbitol biosynthesis II

1. beta-Aminopropion aldehyde:NAD+ oxidoreductase, EC 1.2.1.3
   H2O + NAD + 3-Aminopropanal -> NADH + 2 H+ + beta-Alanine  (cytosol)
Subsystem: beta-Alanine metabolism

1. Phosphoenolpyruvate:glycerone phosphotransferase, EC 2.7.1.121
   Phosphoenolpyruvate + Glycerone -> Pyruvate + Glycerone-phosphate  (cytosol)
Subsystem: glycerol degradation V

1. D-Fructose 6-phosphate:D-glyceraldehyde-3-phosphate glycolaldehyde, EC 2.2.1.1
   D-fructose-6-phosphate + Glyceraldehyde3-phosphate <-> D-Xylulose5-phosphate + D-Erythrose4-phosphate  (cytosol)
2. Sedoheptulose 1,7-bisphosphate D-glyceraldehyde-3-phosphate-lyase, EC 4.1.2.13
   Sedoheptulose 1,7-bisphosphate <-> Glycerone-phosphate + D-Erythrose4-phosphate  (cytosol)
Subsystem: Carbon fixation in photosynthetic organisms

1. D-Gluconate:NAD+ 5-oxidoreductase, EC 1.1.1.69
   NADH + H+ + 5-Dehydrogluconate -> NAD + GLCN  (cytosol)
2. D-Gluconate:NADP+ 5-oxidoreductase, EC 1.1.1.69
   NADPH + H+ + 5-Dehydrogluconate -> NADP + GLCN  (cytosol)
Subsystem: L-idonate degradation

1. ATP:Sedoheptulose 7-phosphate 1-phosphotransferase, EC 2.7.1.11
   ATP + Sedoheptulose7-phosphate -> ADP + Sedoheptulose 1,7-bisphosphate  (cytosol)
Subsystem: sedoheptulose bisphosphate bypass

1. Retinol:NAD+ oxidoreductase, EC 1.1.1.105, 1.1.1.1
   NADH + H+ + Retinal -> NAD + Retinol  (cytosol)
Subsystem: Retinol metabolism

1. L-Aspartate-4-semialdehyde hydro-lyase (adding pyruvate and, EC 4.2.1.52
   Pyruvate + L-Aspartate4-semialdehyde -> 2 H2O + H+ + Dihydrodipicolinate  (cytosol)
Subsystem: L-lysine biosynthesis I

1. 4-Hydroxyphenylacetate:CoA ligase (AMP-forming), EC 6.2.1.30, 6.2.1.-
   ATP + CoA + H+ + 4-Hydroxyphenylacetate -> PPi + AMP + 4-Hydroxyphenylacetyl-CoA  (cytosol)
2. 3,4-Dihydroxyphenylethyleneglycol:NAD+ oxidoreductase, EC 1.1.1.1
   NADH + H+ + 3,4-Dihydroxymandelaldehyde -> NAD + 3,4-Dihydroxyphenylethyleneglycol  (cytosol)
Subsystem: Tyrosine metabolism

1. 2,4,6/3,5-Pentahydroxycyclohexanone hydro-lyase, EC 4.2.1.44
   2-Inosose -> H2O + DKDI  (cytosol)
Subsystem: Inositol phosphate metabolism

1. 3alpha,7alpha,12alpha-Trihydroxy-5beta-cholanate:NAD+, EC 1.1.1.159
   NADH + H+ + 3alpha,12alpha-Dihydroxy-7-oxo-5beta-cholanate -> NAD + Cholate  (cytosol)
Subsystem: glycocholate metabolism (bacteria)

1. D-Glucuronolactone:NAD+ oxidoreductase, EC 1.2.1.3
   2 H2O + NAD + Glucurone -> NADH + 3 H+ + D-Glucarate  (cytosol)
Subsystem: Ascorbate and aldarate metabolism

1. (S)-3-Hydroxybutanoyl-CoA hydro-lyase, EC 4.2.1.17
   (S)-3-Hydroxybutyryl-CoA <-> H2O + Crotonyl-CoA  (cytosol)
2. primary_alcohol:NAD+ oxidoreductase, EC 1.1.1.1, 1.1.1.71
   NADH + H+ + RCHO -> NAD + 1-Alcohol  (cytosol)
Subsystem: Fatty Acid Degradation

1. (R)-Propane-1,2-diol:NAD+ oxidoreductase, EC 1.1.1.77
   NADH + H+ + D-Lactaldehyde -> NAD + (R)-1,2-Propanediol  (cytosol)
Subsystem: methylglyoxal degradation VI

1. N4-(beta-N-Acetyl-D-glucosaminyl)-L-asparagine amidohydrolase, EC 3.5.1.26
   H2O + N4-(Acetyl-beta-D-glucosaminyl)asparagine <-> L-Aspartate + H+ + N-Acetyl-beta-D-glucosaminylamine  (cytosol)
Subsystem: L-asparagine degradation III (mammalian)

1. O3-Acetyl-L-serine acetate-lyase (adding hydrogen sulfide), EC 2.5.1.47
   O-Acetyl-L-serine + Selenide <-> Acetate + H+ + Selenocysteine  (cytosol)
Subsystem: superpathway of seleno-compound metabolism

1. (5-Glutamyl)-peptide:amino-acid 5-glutamyltransferase, EC 2.3.2.2
   H2O + Leukotriene C4 <-> L-Glutamate + LTD4  (cytosol)
Subsystem: arachidonate metabolites biosynthesis

1. 3-Ketolactose galactohydrolase, EC 3.2.1.23
   H2O + 3-Ketolactose -> beta-D-Glucose + 3-Keto-beta-D-galactose  (cytosol)
Subsystem: lactose degradation II

1. beta-D-Glucosyl-2-coumarinate glucohydrolase, EC 3.2.1.21
   H2O + beta-D-Glucosyl-2-coumarinate -> D-Glucose + 2-Coumarinate  (cytosol)
2. S-adenosyl-L-methionine:caffeoyl-CoA 3-O-methyltransferase, EC 2.1.1.104
   S-Adenosyl-L-methionine + 5-Hydroxyferuloyl-CoA <-> S-Adenosyl-homocysteine + H+ + Sinapoyl-CoA  (cytosol)
Subsystem: Phenylpropanoid biosynthesis

1. rxn03798, EC 2.8.3.1
   Acetate + Lactoyl-CoA <-> Acetyl-CoA + L-Lactate  (cytosol)
2. phenylacetonitrile aminohydrolase, EC 3.5.5.1
   NH3 + PACT -> 2 H2O + H+ + Benzyl cyanide  (cytosol)
Subsystem: Styrene degradation

1. Aldehyde:NAD+ oxidoreductase, EC 1.2.1.3
   H2O + NAD + Perillaldehyde -> NADH + 2 H+ + Perillic acid  (cytosol)
Subsystem: Limonene and pinene degradation

1. sedoheptulose-7-phosphate:D-glyceraldehyde-3-phosphate, EC 2.2.1.1
   ribose-5-phosphate + Aminofructose 6-phosphate -> Sedoheptulose7-phosphate + Iminoerythrose 4-phosphate  (cytosol)
Subsystem: Biosynthesis of ansamycins

1. aryl-ester hydrolase, EC 3.1.1.2
   Acetate + Quinol -> H2O + 4-Hydroxyphenylacetate  (cytosol)
Subsystem: Bisphenol degradation

1. alcohol:NAD+ oxidoreductase, EC 1.1.1.1
   NADH + H+ + 1-Naphthaldehyde -> NAD + 1-Naphthalenemethanol  (cytosol)
2. alcohol:NAD+ oxidoreductase, EC 1.1.1.1
   NADH + H+ + 2-Naphthaldehyde -> NAD + (2-Naphthyl)methanol  (cytosol)
Subsystem: Naphthalene degradation

1. 1,2-Dihydronaphthalene-1,2-diol dehydrogenase, EC 1.3.1.20
   NADP + 1,2-Dihydronaphthalene-1,2-diol -> NADPH + H+ + 1,2-Naphthalenediol  (cytosol)
2. Trichloroethanol:NAD+ oxidoreductase, EC 1.1.1.1
   NADH + H+ + Chloral hydrate -> H2O + NAD + Trichloroethanol  (cytosol)
Subsystem: Metabolism of xenobiotics by cytochrome P450

1. S-(hydroxymethyl)glutathione:NADP+ oxidoreductase, EC 1.1.1.284
   NADP + S-(Hydroxymethyl)glutathione -> NADPH + H+ + S-Formylglutathione  (cytosol)
Subsystem: formaldehyde oxidation II (glutathione-dependent)

1. 5,6,7,8-tetrahydropteridine:NADH+ oxidoreductase, EC 1.5.1.34
   NAD + Tetrahydropteridine -> NADH + H+ + Dihydropteridine  (cytosol)
2. 5,6,7,8-tetrahydropteridine:NADPH+ oxidoreductase, EC 1.5.1.34
   NADP + Tetrahydropteridine -> NADPH + H+ + Dihydropteridine  (cytosol)
Subsystem: tetrahydropteridine recycling

1. fatty-acid--CoA ligase (tetradecanoate), EC 6.2.1.3
   ATP + CoA + H+ + Myristic acid -> PPi + AMP + Myristoyl-CoA  (cytosol)
Subsystem: long-chain fatty acid activation

1. GDPmannose:dolichyl-phosphate O-beta-D-mannosyltransferase, EC 2.4.1.83
   GDP-mannose + Dolichyl phosphate <-> GDP + Dolichyl phosphate D-mannose  (cytosol)
Subsystem: N-Glycan biosynthesis

1. Acetyl-CoA:1-alkyl-sn-glycero-3-phosphate 2-O-acetyltransferase, EC 2.3.1.51
   Acyl-CoA + 1-Alkyl-sn-glycero-3-phosphate -> CoA + 2-Acyl-1-alkyl-sn-glycero-3-phosphate  (cytosol)
Subsystem: Ether lipid metabolism

1. N-Acetyl-D-galactosaminyl-(N-acetylneuraminyl)-D-galactosyl-D-, EC 3.2.1.52
   H2O + GM2 -> N-Acetyl-D-chondrosamine + GM3  (cytosol)
Subsystem: Glycosphingolipid biosynthesis - ganglio series

1. Penicillin hydrolase, EC 3.5.2.6
   H2O + Penam -> H+ + Penicilloic acid  (cytosol)
Subsystem: Penicillin and cephalosporin biosynthesis

1. rxn07456, EC 6.3.5.5
   2 ATP + NH3 + H2CO3 -> 2 ADP + Phosphate + H+ + Carbamoylphosphate  (cytosol)
Subsystem: UREA CYCLE

1. D-Ala-D-Ala dipeptidase, EC 3.4.13.22, 3.4.17.14
   H2O + Ala-Ala <-> 2 D-Alanine  (cytosol)
Subsystem: vancomycin resistance I

1. rxn07573, EC 1.1.1.-
   NADPH + H+ + 3-Oxostearoyl-CoA -> NADP + 3-Hydroxystearoyl-CoA  (cytosol)
Subsystem: Biosynthesis of unsaturated fatty acids

1. UDP-N-acetylglucosamine:undecaprenylphosphate N-acetylglucosamine -1-phosphate transferase, EC 2.7.8.33
   UDP-N-acetylglucosamine + Undecaprenylphosphate <-> UMP + Undecaprenyl diphospho N-acetyl-glucosamine  (cytosol)
Subsystem: enterobacterial common antigen biosynthesis

1. (5-Glutamyl)-peptide:amino-acid 5-glutamyltransferase, EC 2.3.2.2
   Leukotriene C4 + Amino acid <-> LTD4 + 5-L-Glutamyl amino acid  (cytosol)
Subsystem: Arachidonic acid metabolism

1. ATP synthase (four protons for one ATP) (periplasm), EC 3.6.3.14, 7.1.2.2
   ADP [cytosol] + Phosphate [cytosol] + 4 H+ [extracellularC] -> H2O [cytosol] + ATP [cytosol] + 3 H+ [cytosol]
Subsystem: ATP biosynthesis

1. 4-Methyl-2-oxopentanoate:NAD+ oxidoreductase, EC 1.2.1.25
   ADP + Phosphate + Isovaleryl-CoA -> ATP + CoA + Isovaleric acid  (cytosol)
Subsystem: L-leucine degradation I